MapMan bin: RNA processing > RNA chaperone activities > RNA chaperone (CSP)
Species: Trochodendron aralioides
Database: MapMan bin assignment (PLAZA 5.0)
Identifier: 16.7.1
Parent bin: RNA processing > RNA chaperone activities

Genes assigned to this bin (4):
TAR376G0860, TAR381G0031, TAR625G1220, TAR628G0853
